EMBL GEMs Aliifodinibius roseus DSM 21986: Glycolysis / Gluconeogenesis
Organism: Aliifodinibius roseus DSM 21986
22 reactions and 31 genes.
The model file names no subsystems; reactions are grouped by the subsystem or pathway that their identifiers have in BiGG, VMH, KEGG or MetaCyc, so a group may be only a fragment of its pathway.

1. Alcohol dehydrogenase (ethanol, NADP) (ALCD2y), EC 1.1.1.1, 1.1.1.184, 1.1.1.2
   Ethanol + NADP+ <=> Acetaldehyde + H+ + NADPH  (cytosol)
   Genes: WP_073059283.1 or WP_073065842.1

2. Enolase (ENO), EC 4.2.1.11
   D-Glycerate 2-phosphate <=> H2O + Phosphoenolpyruvate  (cytosol)
   Genes: WP_073059832.1

3. Pyruvate kinase (PYK), EC 2.7.1.40
   ADP + H+ + Phosphoenolpyruvate => ATP + Pyruvate  (cytosol)
   Genes: WP_073060385.1

4. L-lactate dehydrogenase (LDH_L), EC 1.1.1.27
   L-Lactate + NAD+ <=> H+ + NADH + Pyruvate  (cytosol)
   Genes: WP_073067945.1

5. Phosphoenolpyruvate synthase (PPS), EC 2.7.9.2
   ATP + H2O + Pyruvate => AMP + 2 H+ + Phosphoenolpyruvate + Phosphate  (cytosol)
   Genes: WP_073060032.1

6. Glucose-1-phosphatase (G1PPpp), EC 3.1.3.10
   D-Glucose 1-phosphate + H2O => D-Glucose + Phosphate  (periplasm)
   Genes: WP_073063900.1

7. Phosphoglycerate mutase (PGM), EC 5.4.2.12
   D-Glycerate 2-phosphate <=> 3-Phospho-D-glycerate  (cytosol)
   Genes: WP_073059265.1 or WP_073060212.1 or WP_073062574.1

8. Phosphoglycerate kinase (PGK), EC 2.7.2.3
   3-Phospho-D-glycerate + ATP <=> 3-Phospho-D-glyceroyl phosphate + ADP  (cytosol)
   Genes: WP_073060815.1

9. Glyceraldehyde-3-phosphate dehydrogenase (GAPD), EC 1.2.1.59
   Glyceraldehyde 3-phosphate + NAD+ + Phosphate <=> 3-Phospho-D-glyceroyl phosphate + H+ + NADH  (cytosol)
   Genes: WP_073062477.1 or WP_073067255.1

10. Glyceraldehyde-3-phosphate dehydrogenase (NAD(P)+) (phosphorylating) (GAPDi_nadp), EC 1.2.1.59
   3-Phospho-D-glyceroyl phosphate + H+ + NADPH => Glyceraldehyde 3-phosphate + NADP+ + Phosphate  (cytosol)
   Genes: WP_073067255.1

11. Fructose-bisphosphate aldolase (FBA), EC 4.1.2.13
   D-Fructose 1,6-bisphosphate <=> Dihydroxyacetone phosphate + Glyceraldehyde 3-phosphate  (cytosol)
   Genes: WP_073060335.1 or WP_073067864.1 or WP_073068506.1

12. Triose-phosphate isomerase (TPI), EC 5.3.1.1
   Dihydroxyacetone phosphate <=> Glyceraldehyde 3-phosphate  (cytosol)
   Genes: WP_073059037.1 or WP_073060815.1

13. Fructose-bisphosphatase (FBP), EC 3.1.3.11
   D-Fructose 1,6-bisphosphate + H2O => D-Fructose 6-phosphate + Phosphate  (cytosol)
   Genes: WP_073058979.1 or WP_073065849.1

14. Phosphofructokinase (PFK), EC 2.7.1.11
   ATP + D-Fructose 6-phosphate => ADP + D-Fructose 1,6-bisphosphate + H+  (cytosol)
   Genes: WP_073059052.1 or WP_073060235.1 or WP_073062483.1

15. Glucose-6-phosphate isomerase (PGI), EC 5.3.1.9
   D-Glucose 6-phosphate <=> D-Fructose 6-phosphate  (cytosol)
   Genes: WP_073065342.1

16. Glucose-6-phosphate phosphatase (G6PP), EC 3.1.3.9
   D-Glucose 6-phosphate + H2O => D-Glucose + Phosphate  (cytosol)
   Genes: WP_073065880.1

17. Hexokinase (D-glucose:ATP) (HEX1), EC 2.7.1.2
   ATP + D-Glucose => ADP + D-Glucose 6-phosphate + H+  (cytosol)
   Genes: WP_073063866.1

18. 1,4-alpha-glucan branching enzyme (glycogen -> bglycogen) (GLBRAN2), EC 2.4.1.18
   Glycogen => Branching glycogen  (cytosol)
   Genes: WP_073059422.1

19. Glycogen phosphorylase (GLCP2), EC 2.4.1.1
   Branching glycogen + Phosphate => D-Glucose 1-phosphate  (cytosol)
   Genes: WP_073061595.1

20. Glucose-1-phosphate adenylyltransferase (GLGC), EC 2.7.7.27
   ATP + D-Glucose 1-phosphate + H+ => ADPglucose + Diphosphate  (cytosol)
   Genes: WP_073063900.1 or WP_073067782.1

21. Glycogen synthase (ADPGlc) (GLCS1), EC 2.4.1.21
   ADPglucose => ADP + Glycogen + H+  (cytosol)
   Genes: WP_073059427.1 or WP_073061524.1 or WP_073064265.1

22. Glycogen phosphorylase (GLCP)
   Glycogen + Phosphate => D-Glucose 1-phosphate  (cytosol)
   Genes: WP_073059422.1 or WP_073061595.1